XMP biosynthesis via de novo pathway in Pseudoxanthomonas dokdonensis

Class: Purine metabolism. Proteins placed by automatic annotation (unreviewed entries).

Sub-pathway: XMP from IMP
Step 1 of 1: IMP dehydrogenase (EC 1.1.1.205). Genes: guaB (ABB29_04815, A0A0R0CX97)
  IMP + NAD(+) + H2O = XMP + NADH + H(+) [RHEA:11708]
